GDP-L-fucose biosynthesis via de novo pathway in Methylococcus capsulatus str. Bath

Class: Nucleotide-sugar biosynthesis. Proteins placed by automatic annotation (unreviewed entries).

Sub-pathway: GDP-L-fucose from GDP-alpha-D-mannose
Step 2 of 2: GDP-L-fucose synthase (EC 1.1.1.271). Genes: fcl (MCA1147, Q609T0)
  GDP-beta-L-fucose + NADP(+) = GDP-4-dehydro-alpha-D-rhamnose + NADPH + H(+) [RHEA:18885]
